Regulon: evm.TU.supercontig_144.7 targets
Species: Carica papaya
Database: PlantRegMap
Method: promoter motif matches that lie in conserved elements or pass the FunTFBS conservation filter

Targets with a functional binding site (FunTFBS) (6):
evm.TU.supercontig_0.8, evm.TU.supercontig_19.53, evm.TU.supercontig_2.198, evm.TU.supercontig_26.274, evm.TU.supercontig_50.144, evm.TU.supercontig_50.31

Targets with a motif in a conserved element (46):
evm.TU.supercontig_12.39, evm.TU.supercontig_138.35, evm.TU.supercontig_139.26, evm.TU.supercontig_157.36, evm.TU.supercontig_16.71, evm.TU.supercontig_160.33, evm.TU.supercontig_17.108, evm.TU.supercontig_17.62, evm.TU.supercontig_171.3, evm.TU.supercontig_181.24, evm.TU.supercontig_187.27, evm.TU.supercontig_192.14, evm.TU.supercontig_22.36, evm.TU.supercontig_29.78, evm.TU.supercontig_3.432, evm.TU.supercontig_309.6, evm.TU.supercontig_33.155, evm.TU.supercontig_33.53, evm.TU.supercontig_334.3, evm.TU.supercontig_34.138, evm.TU.supercontig_34.20, evm.TU.supercontig_34.59, evm.TU.supercontig_389.2, evm.TU.supercontig_45.35, evm.TU.supercontig_5.100,
evm.TU.supercontig_5.139, evm.TU.supercontig_5.178, evm.TU.supercontig_52.18, evm.TU.supercontig_570.2, evm.TU.supercontig_59.132, evm.TU.supercontig_6.53, evm.TU.supercontig_62.59, evm.TU.supercontig_681.3, evm.TU.supercontig_681.4, evm.TU.supercontig_76.43, evm.TU.supercontig_771.1, evm.TU.supercontig_8.66, evm.TU.supercontig_80.39, evm.TU.supercontig_83.60, evm.TU.supercontig_85.106, evm.TU.supercontig_85.66, evm.TU.supercontig_86.17, evm.TU.supercontig_89.67, evm.TU.supercontig_9.284, evm.TU.supercontig_922.3, evm.TU.supercontig_945.2
